A KEGG organism pathway
Organism: Acidihalobacter ferrooxydans (Prokaryotes > Bacteria > other Gammaproteobacteria > Acidihalobacter)
Derived from the reference map by orthology, which does not show that the pathway is active here.

Reaction sequence 1
1) D-Glucose 1-phosphate => dTDP-glucose. dTTP + D-Glucose 1-phosphate <=> Diphosphate + dTDP-glucose (R02328, EC 2.7.7.24). Catalysed by glucose-1-phosphate thymidylyltransferase: BW247_07230.
2) dTDP-glucose => dTDP-4-oxo-6-deoxy-D-glucose. dTDP-glucose <=> dTDP-4-oxo-6-deoxy-D-glucose + H2O (R06513, EC 4.2.1.46). Catalysed by dTDP-glucose 4,6-dehydratase: BW247_07245.
3) dTDP-4-oxo-6-deoxy-D-glucose <=> dTDP-4-dehydro-beta-L-rhamnose (R06514, EC 5.1.3.13). Catalysed by dTDP-4-dehydrorhamnose 3,5-epimerase: BW247_07235, BW247_10530.
4) dTDP-4-dehydro-beta-L-rhamnose => dTDP-L-rhamnose. dTDP-L-rhamnose + NADP+ <=> dTDP-4-dehydro-beta-L-rhamnose + NADPH + H+ (R02777, EC 1.1.1.133). Catalysed by dTDP-4-dehydrorhamnose reductase: BW247_07240.

Compounds on the reference map, across all species
D-Glucose 1-phosphate; dTDP-4-dehydro-beta-L-rhamnose; dTDP-glucose; dTDP-6-deoxy-beta-L-talose; dTDP-L-rhamnose; dTDP-4-amino-4,6-dideoxy-D-glucose; dTDP-D-glucuronate; dTDP-3,4-dioxo-2,6-dideoxy-D-glucose; dTDP-D-fucose; dTDP-4-dimethylamino-4,6-dideoxy-5-C-methyl-D-allose; dTDP-4-oxo-5-C-methyl-L-rhamnose; dTDP-4-amino-4,6-dideoxy-5-C-methyl-D-allose; dTDP-4-oxo-6-deoxy-D-glucose; dTDP-3-oxo-6-deoxy-D-glucose; dTDP-3-oxo-4,6-dideoxy-D-glucose; dTDP-3-amino-3,4,6-trideoxy-D-glucose; dTDP-D-desosamine; dTDP-6-deoxy-D-allose; dTDP-3-methyl-4-oxo-2,6-dideoxy-L-allose; dTDP-L-mycarose; Maltol; dTDP-L-megosamine; dTDP-L-olivose; dTDP-L-oleandrose; dTDP-4-oxo-2,6-dideoxy-D-glucose; dTDP-3-amino-3,6-dideoxy-D-glucose; dTDP-4-oxo-6-deoxy-D-allose; dTDP-4-oxo-2,6-dideoxy-L-mannose; dTDP-4-oxo-2,6-dideoxy-D-allose; dTDP-D-mycaminose; dTDP-3-amino-2,3,6-trideoxy-4-keto-D-glucose; dTDP-5-dimethyl-L-lyxose; dTDP-3-oxo-2,6-dideoxy-D-glucose; dTDP-2,6-dideoxy-D-kanosamine; dTDP-D-angolosamine; dTDP-4-oxo-2,3,6-trideoxy-D-glucose; dTDP-4-amino-2,3,4,6-tetradeoxy-D-glucose; dTDP-D-forosamine; dTDP-3-methyl-4-oxo-2,6-dideoxy-D-glucose; dTDP-3-amino-3,6-dideoxy-alpha-D-galactopyranose; dTDP-3-dimethylamino-3,6-dideoxy-alpha-D-galactopyranose; dTDP-3-dehydro-6-deoxy-alpha-D-galactopyranose; dTDP-3-acetamido-3,6-dideoxy-alpha-D-galactopyranose; dTDP-alpha-D-fucofuranose; dTDP-3-O-methyl-4-oxo-2,6-dideoxy-L-mannose; dTDP-3-N,N-dimethylamino-2,3,6-trideoxy-4-keto-D-glucose; dTDP-3-N,N-dimethylamino-4-oxo-2,3,6-trideoxy-L-allose; dTDP-4-hydroxyamino-4,6-dideoxy-alpha-D-glucose; dTDP-4-deoxy-4-thio-alpha-D-digitoxose; dTDP-3-O-methyl-beta-L-rhamnose; dTDP-4-oxo-alpha-D-xylose; dTDP-4-oxo-2-deoxy-alpha-D-pentos-2-ene; dTDP-4-oxo-2-deoxy-beta-L-xylose; dTDP-4-amino-2,4-dideoxy-beta-L-xylose; dTDP-4-methylamino-2,4-dideoxy-beta-L-xylose; dTDP-4-ethylamino-3-O-methyl-2,4-dideoxy-L-threo-pentopyranose; dTDP-3-methyl-4-oxo-alpha-D-ribopyranose; dTDP-madurosamine

This pathway is Polyketide sugar unit biosynthesis - Acidihalobacter ferrooxydans.
KEGG pathway afy00523
Class: Metabolism > Metabolism of terpenoids and polyketides

Modules complete in this genome
* dTDP-L-Rha biosynthesis, Glc-1P => dTDP-L-Rha (M00793)

Related pathways
* Novobiocin biosynthesis; Amino sugar and nucleotide sugar metabolism; Streptomycin biosynthesis
